Cell cycle organisation > organelle division > plastid division > FtsZ prokaryotic-tubulin filaments
Oryza sativa ssp. indica, MapMan bin assignment (PLAZA 5.0)

Identifier: 13.6.1.1
Parent bin: Cell cycle organisation > organelle division > plastid division
Child terms with annotated genes: Cell cycle organisation > organelle division > plastid division > FtsZ prokaryotic-tubulin filaments > component FtsZ1 (1); Cell cycle organisation > organelle division > plastid division > FtsZ prokaryotic-tubulin filaments > component FtsZ2 (2)

Cell cycle organisation > organelle division > plastid division > FtsZ prokaryotic-tubulin filaments > component FtsZ1 (1):
OsR498G0409447000.01

Cell cycle organisation > organelle division > plastid division > FtsZ prokaryotic-tubulin filaments > component FtsZ2 (2):
OsR498G0306664100.01, OsR498G0510938000.01
